A KEGG organism pathway
Organism: Flagellimonas cixiensis (Prokaryotes > Bacteria > Bacteroidota > Flagellimonas)
Derived from the reference map by orthology, which does not show that the pathway is active here.
Only part of this genome's gene assignments is listed here.

Reactions:
* L-Tyrosine <=> 3-(4-Hydroxyphenyl)pyruvate. L-Tyrosine + 2-Oxoglutarate <=> 3-(4-Hydroxyphenyl)pyruvate + L-Glutamate (R00734, EC 2.6.1.1). Catalysed by aspartate aminotransferase: ABT310_09830.
* 4-Fumarylacetoacetate => Acetoacetate + Fumarate. Acetoacetate + Fumarate <=> 4-Fumarylacetoacetate + H2O (R01364, EC 3.7.1.2). Catalysed by fumarylacetoacetase: fahA (ABT310_08595).

Name of this pathway: Tyrosine metabolism - Flagellimonas cixiensis
KEGG pathway fcx00350
Class: Metabolism > Amino acid metabolism
